Organism: Natronoflexus pectinivorans. Proteins placed by automatic annotation (unreviewed entries).

Other members. Genes: EV194_104141 (A0A4R2GJH8)

Pathway: trehalose biosynthesis (glycan biosynthesis) in Natronoflexus pectinivorans.
